A KEGG organism pathway
Organism: Semicossyphus pulcher (California sheephead) (Eukaryotes > Animals > Fishes > other Teleostei)
Projected from a reference pathway through KEGG orthologs, so not all of it need apply to this organism.

Reaction sequence 1:
Step 1: Lactosylceramide => GM3. CMP-N-acetylneuraminate + Lactosylceramide <=> CMP + GM3 (R05937, EC 2.4.3.9). Catalysed by lactosylceramide alpha-2,3-sialyltransferase (sialyltransferase 9): st3gal5 (138598317).
Step 2: GM3 => GD3. CMP-N-acetylneuraminate + GM3 <=> CMP + GD3 (R05940, EC 2.4.3.8). Catalysed by alpha-N-acetylneuraminate alpha-2,8-sialyltransferase (sialyltransferase 8A): st8sia1 (138599523).
Step 3: GD3 => GT3. CMP-N-acetylneuraminate + GD3 <=> CMP + GT3 (R05947, EC 2.4.3.8). Catalysed by alpha-N-acetyl-neuraminate alpha-2,8-sialyltransferase (sialyltransferase 8E): st8sia5 (138601817); alpha-N-acetylneuraminate alpha-2,8-sialyltransferase (sialyltransferase 8A): st8sia1.

Further reactions:
* Lactosylceramide => GA2. UDP-N-acetyl-D-galactosamine + Lactosylceramide <=> UDP + GA2 (R05938, EC 2.4.1.92). Catalysed by (N-Acetylneuraminyl)-galactosylglucosylceramide N-acetylgalactosaminyltransferase: b4galnt1a (138590208), b4galnt1b (138606393).
* GA2 => Asialo-GM1. UDP-D-galactose + GA2 <=> UDP + Asialo-GM1 (R05956, EC 2.4.1.62). Catalysed by ganglioside galactosyltransferase: b3galt4 (138590076).
* Asialo-GM1 => GM1b. CMP-N-acetylneuraminate + Asialo-GM1 <=> CMP + GM1b (R05957, EC 2.4.3.2). Catalysed by beta-galactoside alpha-2,3-sialyltransferase (sialyltransferase 4A): 138608584; beta-galactoside alpha-2,3-sialyltransferase (sialyltransferase 4B): st3gal2 (138613381).
* GM1b => GD1c. CMP-N-acetylneuraminate + GM1b <=> CMP + GD1c (R05958). Catalysed by alpha-N-acetyl-neuraminate alpha-2,8-sialyltransferase (sialyltransferase 8E): st8sia5.
* GM1b => GD1a. CMP-N-acetylneuraminate + GM1b <=> CMP + GD1a (R05959, EC 2.4.3.7). Catalysed by N-acetylgalactosaminide alpha-2,6-sialyltransferase (sialyltransferase 7C): st6galnac3 (138611685); N-acetylgalactosaminide alpha-2,6-sialyltransferase (sialyltransferase 7D): st6galnac4 (138601883); N-acetylgalactosaminide alpha-2,6-sialyltransferase (sialyltransferase 7E): st6galnac5b (138607160), st6galnac5a (138611891).
* GM3 => GM2. UDP-N-acetyl-D-galactosamine + GM3 <=> UDP + GM2 (R05939, EC 2.4.1.92). Catalysed by (N-Acetylneuraminyl)-galactosylglucosylceramide N-acetylgalactosaminyltransferase: b4galnt1a, b4galnt1b.
* GM2 => GM1. UDP-D-galactose + GM2 <=> UDP + GM1 (R05941, EC 2.4.1.62). Catalysed by ganglioside galactosyltransferase: b3galt4.
* GM1 => GD1a. CMP-N-acetylneuraminate + GM1 <=> CMP + GD1a (R05942, EC 2.4.3.2). Catalysed by beta-galactoside alpha-2,3-sialyltransferase (sialyltransferase 4A): 138608584; beta-galactoside alpha-2,3-sialyltransferase (sialyltransferase 4B): st3gal2.
* GD1a => GT1a. CMP-N-acetylneuraminate + GD1a <=> CMP + GT1a (R05943, EC 2.4.3.-). Catalysed by alpha-N-acetyl-neuraminate alpha-2,8-sialyltransferase (sialyltransferase 8E): st8sia5.
* GM1 => GM2. GM1 + H2O <=> GM2 + D-Galactose (R06010, EC 3.2.1.23). Catalysed by beta-galactosidase: glb1 (138594677).
* GM2 => GM3. GM2 + H2O <=> GM3 + N-Acetyl-D-galactosamine (R06004, EC 3.2.1.52). Catalysed by hexosaminidase: hexb (138602134), hexa (138613474).
* GD3 => GD2. UDP-N-acetyl-D-galactosamine + GD3 <=> UDP + GD2 (R05946, EC 2.4.1.92). Catalysed by (N-Acetylneuraminyl)-galactosylglucosylceramide N-acetylgalactosaminyltransferase: b4galnt1a, b4galnt1b.
* GD2 => GD1b. UDP-D-galactose + GD2 <=> UDP + GD1b (R05948, EC 2.4.1.62). Catalysed by ganglioside galactosyltransferase: b3galt4.
* GD1b => GT1b. CMP-N-acetylneuraminate + GD1b <=> CMP + GT1b (R05949, EC 2.4.3.2). Catalysed by beta-galactoside alpha-2,3-sialyltransferase (sialyltransferase 4A): 138608584; beta-galactoside alpha-2,3-sialyltransferase (sialyltransferase 4B): st3gal2.
* GT1b => GQ1b. CMP-N-acetylneuraminate + GT1b <=> CMP + GQ1b (R05950, EC 2.4.99.-). Catalysed by alpha-N-acetyl-neuraminate alpha-2,8-sialyltransferase (sialyltransferase 8E): st8sia5.
* GT3 => GT2. UDP-N-acetyl-D-galactosamine + GT3 <=> UDP + GT2 (R05952, EC 2.4.1.92). Catalysed by (N-Acetylneuraminyl)-galactosylglucosylceramide N-acetylgalactosaminyltransferase: b4galnt1a, b4galnt1b.
* GT2 => GT1c. UDP-D-galactose + GT2 <=> UDP + GT1c (R05953, EC 2.4.1.62). Catalysed by ganglioside galactosyltransferase: b3galt4.

Other genes on the map:
* slc33a1 (138597530): MFS transporter, PAT family, solute carrier family 33 (acetyl-CoA transportor), member 1 [K03372; EC 2.3.1.-]

The pathway described above: Glycosphingolipid biosynthesis - ganglio series - Semicossyphus pulcher (California sheephead)
KEGG pathway spul00604
Class: Metabolism > Glycan biosynthesis and metabolism

Modules complete in this genome:
* Glycosphingolipid biosynthesis, ganglio series, LacCer => GT3 (M00069)
